Organism: Mus musculus (translated from human by orthology)

Regulation collected from pathway and interaction resources:
- Tnfrsf1a (Tumor necrosis factor receptor superfamily member 1A) activates [this gene product] [NetPath, Wang; PMID 20080539]
- Signalling regulators without a cited paper, each activates [this gene product]: Cradd, Madd, Nsmaf, Tnf, Tradd, Traf2 [Wang]
- Foxp3 (Forkhead box protein P3) regulates transcription of [this gene product] [HTRIdb; PMID 20554955]
- Runx2 (Runt-related transcription factor 2) induces transcription of [this gene product] [ExTRI, GEREDB, NTNU.Curated; PMID 19250608]
- Transcription factors without a cited paper, each regulates transcription of [this gene product]: Tp53 [PAZAR, RegNetwork, TRED, DoRothEA confidence A]

Target: Smpd3
Identifier: Q9JJY3
Protein name: Sphingomyelin phosphodiesterase 3